# Amdhd2
Organism: Mus musculus (translated from human by orthology)
Identifier: Q8JZV7
Protein name: N-acetylglucosamine-6-phosphate deacetylase

Regulation collected from pathway and interaction resources:
1. Binding partners, no direction known: Gnpda2 [HINT, HuRI, IntAct; PMID 33961781, 25416956, 29892012]